Pathway: Galactose metabolism - Cysteiniphilum sp. QT6929
KEGG pathway cys00052
Organism: Cysteiniphilum sp. QT6929 (Prokaryotes > Bacteria > other Gammaproteobacteria > Cysteiniphilum)
Projected from a reference pathway through KEGG orthologs, so not all of it need apply to this organism.
Class: Metabolism > Carbohydrate metabolism

Reactions:
UDP-alpha-D-galactose <=> UDP-glucose. UDP-glucose <=> UDP-alpha-D-galactose (R00291, EC 5.1.3.2). Catalysed by UDP-glucose 4-epimerase: galE (NYP54_11180).
D-Galactonate => 2-Dehydro-3-deoxy-D-galactonate. D-Galactonate <=> 2-Dehydro-3-deoxy-D-galactonate + H2O (R03033, EC 4.2.1.6). Catalysed by galactonate dehydratase: NYP54_06115.
alpha-D-Glucose <=> alpha-D-Glucose 6-phosphate. ATP + alpha-D-Glucose <=> ADP + alpha-D-Glucose 6-phosphate (R01786, EC 2.7.1.2). Catalysed by glucokinase: NYP54_01315; glucokinase: NYP54_08270.
D-Glucose 1-phosphate <=> UDP-glucose. UTP + D-Glucose 1-phosphate <=> Diphosphate + UDP-glucose (R00289, EC 2.7.7.9). Catalysed by UTP--glucose-1-phosphate uridylyltransferase: galU (NYP54_08515).
D-Glucose 1-phosphate <=> alpha-D-Glucose 6-phosphate (R00959, EC 5.4.2.2). Catalysed by phosphomannomutase / phosphoglucomutase: NYP54_03690.
